# Phosphonate and phosphinate metabolism - Buttiauxella ferragutiae
KEGG pathway bft00440
Organism: Buttiauxella ferragutiae (Prokaryotes > Bacteria > Enterobacteria > Buttiauxella)
Projected from a reference pathway through KEGG orthologs, so not all of it need apply to this organism.
Class: Metabolism > Metabolism of other amino acids

## Reactions
Methylphosphonate => alpha-D-Ribose 1-methylphosphonate 5-triphosphate. ATP + Methylphosphonate <=> alpha-D-Ribose 1-methylphosphonate 5-triphosphate + Adenine (R10185, EC 2.7.8.37). Catalysed by alpha-D-ribose 1-methylphosphonate 5-triphosphate synthase subunit PhnL: phnL (MNO13_22570); alpha-D-ribose 1-methylphosphonate 5-triphosphate synthase subunit PhnI: MNO13_22555; alpha-D-ribose 1-methylphosphonate 5-triphosphate synthase subunit PhnH: phnH (MNO13_22550); alpha-D-ribose 1-methylphosphonate 5-triphosphate synthase subunit PhnG: phnG (MNO13_22545).
alpha-D-Ribose 1-methylphosphonate 5-triphosphate => alpha-D-Ribose 1-methylphosphonate 5-phosphate. alpha-D-Ribose 1-methylphosphonate 5-triphosphate + H2O <=> alpha-D-Ribose 1-methylphosphonate 5-phosphate + Diphosphate (R10186, EC 3.6.1.63). Catalysed by alpha-D-ribose 1-methylphosphonate 5-triphosphate diphosphatase: phnM (MNO13_22575).
alpha-D-Ribose 1-methylphosphonate 5-phosphate => Methane + alpha-D-Ribose 1,2-cyclic phosphate 5-phosphate. alpha-D-Ribose 1-methylphosphonate 5-phosphate + S-Adenosyl-L-methionine + Reduced acceptor <=> alpha-D-Ribose 1,2-cyclic phosphate 5-phosphate + Methane + L-Methionine + 5'-Deoxyadenosine + Acceptor (R10204, EC 4.7.1.1). Catalysed by alpha-D-ribose 1-methylphosphonate 5-phosphate C-P lyase: phnJ (MNO13_22560).
alpha-D-Ribose 1,2-cyclic phosphate 5-phosphate => D-Ribose 1,5-bisphosphate. alpha-D-Ribose 1,2-cyclic phosphate 5-phosphate + H2O <=> D-Ribose 1,5-bisphosphate (R10205, EC 3.1.4.55). Catalysed by phosphoribosyl 1,2-cyclic phosphate phosphodiesterase: phnP (MNO13_22590).
2-Aminoethylphosphonate => 2-Acetamidoethylphosphonate. Acetyl-CoA + 2-Aminoethylphosphonate <=> 2-Acetamidoethylphosphonate + CoA (R11479, EC 2.3.1.280). Catalysed by (aminoalkyl)phosphonate N-acetyltransferase / [protein]-L-lysine N-acetyltransferase: phnO (MNO13_22585).
